A KEGG organism pathway
Organism: Halobaculum sp. CBA1158 (Prokaryotes > Archaea > Methanobacteriota > Halobaculum)
The steps and any description are KEGG's general ones. This genome's genes are matched to them by orthology.

[Reactions]
3-Ketoglutaryl-[acp] methyl ester => 3-Hydroxyglutaryl-[acp] methyl ester. 3-Ketoglutaryl-[acp] methyl ester + NADPH + H+ <=> 3-Hydroxyglutaryl-[acp] methyl ester + NADP+ (R10116, EC 1.1.1.100). Catalysed by 3-oxoacyl-[acyl-carrier protein] reductase: Hbl1158_02040, Hbl1158_03250, Hbl1158_15245.
3-Ketopimeloyl-[acp] methyl ester => 3-Hydroxypimeloyl-[acp] methyl ester. 3-Ketopimeloyl-[acp] methyl ester + NADPH + H+ <=> 3-Hydroxypimeloyl-[acp] methyl ester + NADP+ (R10120, EC 1.1.1.100). Catalysed by 3-oxoacyl-[acyl-carrier protein] reductase: Hbl1158_02040, Hbl1158_03250, Hbl1158_15245.
Biotin => Biotinyl-5'-AMP. ATP + Biotin <=> Diphosphate + Biotinyl-5'-AMP (R01074, EC 6.3.4.15). Catalysed by BirA family transcriptional regulator, biotin operon repressor / biotin---[acetyl-CoA-carboxylase] ligase: Hbl1158_08725.
Biotinyl-5'-AMP => Holo-[carboxylase]. Biotinyl-5'-AMP + Apo-[carboxylase] <=> AMP + Holo-[carboxylase] (R05145, EC 6.3.4.15). Catalysed by BirA family transcriptional regulator, biotin operon repressor / biotin---[acetyl-CoA-carboxylase] ligase: Hbl1158_08725.

Name of this pathway: Biotin metabolism - Halobaculum sp. CBA1158
KEGG pathway hacb00780
Class: Metabolism > Metabolism of cofactors and vitamins
